# Lysosome - Lactiplantibacillus brownii
KEGG pathway lbs04142
Organism: Lactiplantibacillus brownii (Prokaryotes > Bacteria > Bacilli > Lactiplantibacillus)
Genes are placed on KEGG's reference pathway by orthology. The organism may not use every step.
Only part of this genome's gene assignments is listed here.
Class: Cellular Processes > Transport and catabolism

Genes:
gcnA (MH1LPH_28030): hexosaminidase [K12373; EC 3.2.1.52]
